EMBL GEMs Kocuria kristinae NBRC 15354: Lysine metabolism
Organism: Kocuria kristinae NBRC 15354
6 reactions and 5 genes.
The model file names no subsystems; reactions are grouped by the subsystem or pathway that their identifiers have in BiGG, VMH, KEGG or MetaCyc, so a group may be only a fragment of its pathway.

- L-Lysine + O2 → CO2 + H+ + H2O + 5-Aminopentanamide in the cytosol. Lysine oxygenase (EC 1.13.12.2), no gene assigned.
- H2O + 5-Aminopentanamide → 5-Aminopentanoate + Ammonia in the cytosol. APENTAMAH (EC 3.5.1.30), no gene assigned.
- 2-Oxoglutarate + 5-Aminopentanoate ⇌ L-Glutamate + 5-Oxopentanoate in the cytosol. 5-aminopentanoate:2-oxoglutarate aminotransferase (EC 2.6.1.48), encoded by WP_099049749.1.
- H2O + NAD+ + 5-Oxopentanoate → 2 H+ + NADH + Glutarate in the cytosol. Glutarate-semialdehyde:NAD+ oxidoreductase (EC 1.2.1.20), encoded by I6G21_RS04550 or I6G21_RS05710 or WP_061225757.1.
- ATP + CoA + Glutarate → ADP + Phosphate + Glutaryl-CoA in the cytosol. Glutaryl-CoA synthetase (EC 6.2.1.6), no gene assigned.
- FAD + H+ + Glutaryl-CoA → Crotonoyl-CoA + CO2 + FADH2 in the cytosol. Glutaryl-CoA dehydrogenase (citosol) (EC 1.3.99.7), encoded by WP_061225575.1.